Transport, Inner Membrane in Chloroflexus islandicus isl 2
Subsystem of EMBL GEMs Chloroflexus islandicus isl 2, a genome-scale metabolic model of Chloroflexus islandicus isl 2. It holds 96 reactions and 45 genes.
The model file names no subsystems; reactions are grouped by the subsystem or pathway that their identifiers have in BiGG, VMH, KEGG or MetaCyc, so a group may be only a fragment of its pathway.

reaction | equation | compartment | EC | gene rule | PMID
12DGR120tipp: 1,2 diacylglycerol transport via flipping (periplasm to cytoplasm, n-C12:0) | 1,2-Diacyl-sn-glycerol (didodecanoyl, n-C12:0) [periplasm] => 1,2-Diacyl-sn-glycerol (didodecanoyl, n-C12:0) [cytosol] | several | - | - | -
12DGR140tipp: 1,2 diacylglycerol transport via flipping (periplasm to cytoplasm, n-C14:0) | 1,2-Diacyl-sn-glycerol (ditetradecanoyl, n-C14:0) [periplasm] => 1,2-Diacyl-sn-glycerol (ditetradecanoyl, n-C14:0) [cytosol] | several | - | - | -
12DGR141tipp: 1,2 diacylglycerol transport via flipping (periplasm to cytoplasm, n-C14:1) | 1,2-Diacyl-sn-glycerol (ditetradec-7-enoyl, n-C14:1) [periplasm] => 1,2-Diacyl-sn-glycerol (ditetradec-7-enoyl, n-C14:1) [cytosol] | several | - | - | -
12DGR160tipp: 1,2 diacylglycerol transport via flipping (periplasm to cytoplasm, n-C16:0) | 1,2-Diacyl-sn-glycerol (dihexadecanoyl, n-C16:0) [periplasm] => 1,2-Diacyl-sn-glycerol (dihexadecanoyl, n-C16:0) [cytosol] | several | - | - | -
12DGR161tipp: 1,2 diacylglycerol transport via flipping (periplasm to cytoplasm, n-C16:1) | 1,2-Diacyl-sn-glycerol (dihexadec-9-enoyl, n-C16:1) [periplasm] => 1,2-Diacyl-sn-glycerol (dihexadec-9-enoyl, n-C16:1) [cytosol] | several | - | - | -
12DGR180tipp: 1,2 diacylglycerol transport via flipping (periplasm to cytoplasm, n-C18:0) | 1,2-Diacyl-sn-glycerol (dioctadecanoyl, n-C18:0) [periplasm] => 1,2-Diacyl-sn-glycerol (dioctadecanoyl, n-C18:0) [cytosol] | several | - | - | -
12DGR181tipp: 1,2 diacylglycerol transport via flipping (periplasm to cytoplasm, n-C18:1) | 1,2-Diacyl-sn-glycerol (dioctadec-11-enoyl, n-C18:1) [periplasm] => 1,2-Diacyl-sn-glycerol (dioctadec-11-enoyl, n-C18:1) [cytosol] | several | - | - | -
2AGPE120tipp: 2-Acyl-sn-glycero-3-phosphoethanolamine (n-C12:0) transporter via facilitated diffusion (periplasm) | 2-Acyl-sn-glycero-3-phosphoethanolamine (n-C12:0) [periplasm] => 2-Acyl-sn-glycero-3-phosphoethanolamine (n-C12:0) [cytosol] | several | - | - | -
2AGPE140tipp: 2-Acyl-sn-glycero-3-phosphoethanolamine (n-C14:0) transporter via facilitated diffusion (periplasm) | 2-Acyl-sn-glycero-3-phosphoethanolamine (n-C14:0) [periplasm] => 2-Acyl-sn-glycero-3-phosphoethanolamine (n-C14:0) [cytosol] | several | - | - | -
2AGPE141tipp: 2-Acyl-sn-glycero-3-phosphoethanolamine (n-C14:1) transporter via facilitated diffusion (periplasm) | 2-Acyl-sn-glycero-3-phosphoethanolamine (n-C14:1) [periplasm] => 2-Acyl-sn-glycero-3-phosphoethanolamine (n-C14:1) [cytosol] | several | - | - | -
2AGPE160tipp: 2-Acyl-sn-glycero-3-phosphoethanolamine (n-C16:0) transporter via facilitated diffusion (periplasm) | 2-Acyl-sn-glycero-3-phosphoethanolamine (n-C16:0) [periplasm] => 2-Acyl-sn-glycero-3-phosphoethanolamine (n-C16:0) [cytosol] | several | - | - | -
2AGPE161tipp: 2-Acyl-sn-glycero-3-phosphoethanolamine (n-C16:1) transporter via facilitated diffusion (periplasm) | 2-Acyl-sn-glycero-3-phosphoethanolamine (n-C16:1) [periplasm] => 2-Acyl-sn-glycero-3-phosphoethanolamine (n-C16:1) [cytosol] | several | - | - | -
2AGPE180tipp: 2-Acyl-sn-glycero-3-phosphoethanolamine (n-C18:0) transporter via facilitated diffusion (periplasm) | 2-Acyl-sn-glycero-3-phosphoethanolamine (n-C18:0) [periplasm] => 2-Acyl-sn-glycero-3-phosphoethanolamine (n-C18:0) [cytosol] | several | - | - | -
2AGPE181tipp: 2-Acyl-sn-glycero-3-phosphoethanolamine (n-C18:1) transporter via facilitated diffusion (periplasm) | 2-Acyl-sn-glycero-3-phosphoethanolamine (n-C18:1) [periplasm] => 2-Acyl-sn-glycero-3-phosphoethanolamine (n-C18:1) [cytosol] | several | - | - | -
2AGPG120tipp: 2-Acyl-sn-glycero-3-phosphoglycerol (n-C12:0) transporter via facilitated diffusion (periplasm) | 2-Acyl-sn-glycero-3-phosphoglycerol (n-C12:0) [periplasm] => 2-Acyl-sn-glycero-3-phosphoglycerol (n-C12:0) [cytosol] | several | - | - | -
2AGPG140tipp: 2-Acyl-sn-glycero-3-phosphoglycerol (n-C14:0) transporter via facilitated diffusion (periplasm) | 2-Acyl-sn-glycero-3-phosphoglycerol (n-C14:0) [periplasm] => 2-Acyl-sn-glycero-3-phosphoglycerol (n-C14:0) [cytosol] | several | - | - | -
2AGPG141tipp: 2-Acyl-sn-glycero-3-phosphoglycerol (n-C14:1) transporter via facilitated diffusion (periplasm) | 2-Acyl-sn-glycero-3-phosphoglycerol (n-C14:1) [periplasm] => 2-Acyl-sn-glycero-3-phosphoglycerol (n-C14:1) [cytosol] | several | - | - | -
2AGPG160tipp: 2-Acyl-sn-glycero-3-phosphoglycerol (n-C16:0) transporter via facilitated diffusion (periplasm) | 2-Acyl-sn-glycero-3-phosphoglycerol (n-C16:0) [periplasm] => 2-Acyl-sn-glycero-3-phosphoglycerol (n-C16:0) [cytosol] | several | - | - | -
2AGPG161tipp: 2-Acyl-sn-glycero-3-phosphoglycerol (n-C16:1) transporter via facilitated diffusion (periplasm) | 2-Acyl-sn-glycero-3-phosphoglycerol (n-C16:1) [periplasm] => 2-Acyl-sn-glycero-3-phosphoglycerol (n-C16:1) [cytosol] | several | - | - | -
2AGPG180tipp: 2-Acyl-sn-glycero-3-phosphoglycerol (n-C18:0) transporter via facilitated diffusion (periplasm) | 2-Acyl-sn-glycero-3-phosphoglycerol (n-C18:0) [periplasm] => 2-Acyl-sn-glycero-3-phosphoglycerol (n-C18:0) [cytosol] | several | - | - | -
2AGPG181tipp: 2-Acyl-sn-glycero-3-phosphoglycerol (n-C18:1) transporter via facilitated diffusion (periplasm) | 2-Acyl-sn-glycero-3-phosphoglycerol (n-C18:1) [periplasm] => 2-Acyl-sn-glycero-3-phosphoglycerol (n-C18:1) [cytosol] | several | - | - | -
2DHGLCNkt_tpp: 2DHGLCNkt tpp | H+ [periplasm] + 2-Dehydro-D-gluconate [periplasm] => H+ [cytosol] + 2-Dehydro-D-gluconate [cytosol] | several | - | - | -
3_4DHBZ1t_pp: 3,4DHBZ1t LPAREN pp RPAREN | H+ [periplasm] + 3,4-Dihydroxybenzoate [periplasm] <=> H+ [cytosol] + 3,4-Dihydroxybenzoate [cytosol] | several | - | WP_066786427.1 | -
4HOXPACt2pp: 4 hydroxyphenylacetate transport in via proton symport periplasm | H+ [periplasm] + 4-Hydroxyphenylacetate [periplasm] => H+ [cytosol] + 4-Hydroxyphenylacetate [cytosol] | several | - | - | -
ACt2rpp: Acetate reversible transport via proton symport (periplasm) | Acetate [periplasm] + H+ [periplasm] <=> Acetate [cytosol] + H+ [cytosol] | several | - | WP_066790303.1 | -
ACt4pp: Na+/Acetate symport (periplasm) | Acetate [periplasm] + Sodium [periplasm] <=> Acetate [cytosol] + Sodium [cytosol] | several | - | WP_066790303.1 | -
ALAALAabcpp: D-alanyl-D-alanine (DalaDala) transport via ABC system (periplasm) | ATP [cytosol] + H2O [cytosol] + D-Alanyl-D-alanine [periplasm] => ADP [cytosol] + D-Alanyl-D-alanine [cytosol] + H+ [cytosol] + Phosphate [cytosol] | several | - | (WP_066784805.1 and WP_066786658.1 and WP_066790639.1 and WP_066790830.1) or (WP_066786658.1 and WP_066790131.1 and WP_066790639.1 and WP_066790830.1) | -
ARGabcpp: L-arginine transport via ABC system (periplasm) | ATP [cytosol] + H2O [cytosol] + L-Arginine [periplasm] => ADP [cytosol] + L-Arginine [cytosol] + H+ [cytosol] + Phosphate [cytosol] | several | 3.6.3.21 | (WP_066791012.1 and WP_066791709.1) or (WP_066788757.1 and WP_066788760.1 and WP_066788763.1 and WP_066788766.1) | -
ASPabcpp: L-aspartate transport via ABC system (periplasm) | ATP [cytosol] + H2O [cytosol] + L-Aspartate [periplasm] => ADP [cytosol] + L-Aspartate [cytosol] + H+ [cytosol] + Phosphate [cytosol] | several | 3.6.3.21 | WP_066788757.1 and WP_066788760.1 and WP_066788763.1 and WP_066788766.1 | -
BUTt2rpp: Butyrate transport via proton symport, reversible (periplasm) | Butyrate (n-C4:0) [periplasm] + H+ [periplasm] <=> Butyrate (n-C4:0) [cytosol] + H+ [cytosol] | several | - | WP_066790303.1 | -
BUTt4pp: Butyrate transport via sodium symport (periplasm) | Butyrate (n-C4:0) [periplasm] + Sodium [periplasm] => Butyrate (n-C4:0) [cytosol] + Sodium [cytosol] | several | - | WP_066790303.1 | -
CA2abcpp: Calcium transport via ABC system (periplasm) | ATP [cytosol] + H2O [cytosol] + Calcium [periplasm] => ADP [cytosol] + Calcium [cytosol] + H+ [cytosol] + Phosphate [cytosol] | several | 3.6.3.8 | WP_066782488.1 | -
CELBpts: Cellobiose transport via PEPPyr PTS | Phosphoenolpyruvate [cytosol] + Cellobiose [extracellular space] => Pyruvate [cytosol] + 6pgg c [cytosol] | several | - | - | -
PYRt2rpp: Pyruvate reversible transport via proton symport (periplasm) | H+ [periplasm] + Pyruvate [periplasm] <=> H+ [cytosol] + Pyruvate [cytosol] | several | - | WP_066790303.1 | -
CGLYabcpp: L-Cysteinylglycine (Cys-Gly) transport via ABC system (periplasm) | ATP [cytosol] + H2O [cytosol] + Cys-Gly [periplasm] => ADP [cytosol] + Cys-Gly [cytosol] + H+ [cytosol] + Phosphate [cytosol] | several | - | (WP_066784805.1 and WP_066786658.1 and WP_066790639.1 and WP_066790830.1) or (WP_066786658.1 and WP_066790131.1 and WP_066790639.1 and WP_066790830.1) | -
CO2tpp: CO2 transporter via diffusion (periplasm) | CO2 [periplasm] <=> CO2 [cytosol] | several | - | none (spontaneous) | -
CYStpp: L-cysteine export via facilitated transport | L-Cysteine [cytosol] => L-Cysteine [periplasm] | several | - | WP_066789526.1 | -
DARBt3ipp: D-arabinose transport via proton antiport (periplasm) | H+ [periplasm] + D Arabinose [cytosol] => H+ [cytosol] + D Arabinose [periplasm] | several | - | WP_066785544.1 | -
FE2Gabcpp: Iron (II) transport via ABC system (GTP) (periplasm) | GTP [cytosol] + H2O [cytosol] + Fe2+ [periplasm] => Fe2+ [cytosol] + GDP [cytosol] + H+ [cytosol] + Phosphate [cytosol] | several | - | WP_066785750.1 | -
FE3Gabcpp: Iron (III) transport via ABC system (GTP) (periplasm) | GTP [cytosol] + H2O [cytosol] + Fe3+ [periplasm] => Fe3+ [cytosol] + GDP [cytosol] + H+ [cytosol] + Phosphate [cytosol] | several | - | WP_066785750.1 | -
FEENTERtpp: Enterochelin transport (secretion) | Enterochelin [cytosol] + H+ [periplasm] => H+ [cytosol] + Enterochelin [periplasm] | several | - | WP_066790363.1 | -
GLUabcpp: L-glutamate transport via ABC system (periplasm) | ATP [cytosol] + H2O [cytosol] + L-Glutamate [periplasm] => ADP [cytosol] + L-Glutamate [cytosol] + H+ [cytosol] + Phosphate [cytosol] | several | 3.6.3.21 | WP_066788757.1 and WP_066788760.1 and WP_066788763.1 and WP_066788766.1 | -
GLYC3Pabcpp: Sn-Glycerol 3-phosphate transport via ABC system (periplasm) | ATP [cytosol] + H2O [cytosol] + Glycerol 3-phosphate [periplasm] => ADP [cytosol] + Glycerol 3-phosphate [cytosol] + H+ [cytosol] + Phosphate [cytosol] | several | 3.6.3.20 | - | -
GLYCtpp: Glycerol transport via channel (periplasm) | Glycerol [cytosol] <=> Glycerol [periplasm] | several | - | none (spontaneous) | -
H2Otpp: H2O transport via diffusion (periplasm) | H2O [periplasm] <=> H2O [cytosol] | several | - | none (spontaneous) | -
HEXt2rpp: Hexanoate transport via proton symport, reversible (periplasm) | H+ [periplasm] + Hexanoate (n-C6:0) [periplasm] <=> H+ [cytosol] + Hexanoate (n-C6:0) [cytosol] | several | - | - | -
HPPPNt2rpp: 3-(3-hydroxyphenyl)propionate transport via proton symport, reversible (periplasm) | 3-(3-hydroxy-phenyl)propionate [periplasm] + H+ [periplasm] <=> 3-(3-hydroxy-phenyl)propionate [cytosol] + H+ [cytosol] | several | - | WP_066785106.1 | -
ILEabcpp: L-isoleucine transport via ABC system (periplasm) | ATP [cytosol] + H2O [cytosol] + L-Isoleucine [periplasm] => ADP [cytosol] + H+ [cytosol] + L-Isoleucine [cytosol] + Phosphate [cytosol] | several | - | (WP_066788757.1 and WP_066788760.1 and WP_066788763.1 and WP_066788766.1) or (WP_066787134.1 and WP_066789041.1 and WP_066789050.1 and WP_066789053.1 and WP_066789055.1) | -
ILEt2rpp: L-isoleucine reversible transport via proton symport (periplasm) | H+ [periplasm] + L-Isoleucine [periplasm] <=> H+ [cytosol] + L-Isoleucine [cytosol] | several | - | - | -
LEUabcpp: L-leucine transport via ABC system (periplasm) | ATP [cytosol] + H2O [cytosol] + L-Leucine [periplasm] => ADP [cytosol] + H+ [cytosol] + L-Leucine [cytosol] + Phosphate [cytosol] | several | - | (WP_066788757.1 and WP_066788760.1 and WP_066788763.1 and WP_066788766.1) or (WP_066787134.1 and WP_066789041.1 and WP_066789050.1 and WP_066789053.1 and WP_066789055.1) | -
MELIBt2pp: Melibiose transport in via symport (periplasm) | H+ [periplasm] + Melibiose [periplasm] => H+ [cytosol] + Melibiose [cytosol] | several | - | WP_066790647.1 | -
MNt2pp: Manganese (Mn+2) transport in via proton symport (periplasm) | H+ [periplasm] + Mn2+ [periplasm] => H+ [cytosol] + Mn2+ [cytosol] | several | - | WP_066783623.1 | -
PA120abcpp: Phosphatidate transport via ABC system (n-C12:0, periplasm) | ATP [cytosol] + H2O [cytosol] + 1,2-didodecanoyl-sn-glycerol 3-phosphate [cytosol] => ADP [cytosol] + H+ [cytosol] + Phosphate [cytosol] + 1,2-didodecanoyl-sn-glycerol 3-phosphate [periplasm] | several | - | WP_066787760.1 or WP_066787765.1 or WP_066789978.1 | -
PA140abcpp: Phosphatidate transport via ABC system (n-C14:0, periplasm) | ATP [cytosol] + H2O [cytosol] + 1,2-ditetradecanoyl-sn-glycerol 3-phosphate [cytosol] => ADP [cytosol] + H+ [cytosol] + Phosphate [cytosol] + 1,2-ditetradecanoyl-sn-glycerol 3-phosphate [periplasm] | several | - | WP_066787760.1 or WP_066787765.1 or WP_066789978.1 | -
PA141abcpp: Phosphatidate transport via ABC system (n-C14:1, periplasm) | ATP [cytosol] + H2O [cytosol] + 1,2-ditetradec-7-enoyl-sn-glycerol 3-phosphate [cytosol] => ADP [cytosol] + H+ [cytosol] + Phosphate [cytosol] + 1,2-ditetradec-7-enoyl-sn-glycerol 3-phosphate [periplasm] | several | - | WP_066787760.1 or WP_066787765.1 or WP_066789978.1 | -
PA160abcpp: Phosphatidate transport via ABC system (n-C16:0, periplasm) | ATP [cytosol] + H2O [cytosol] + 1,2-dihexadecanoyl-sn-glycerol 3-phosphate [cytosol] => ADP [cytosol] + H+ [cytosol] + Phosphate [cytosol] + 1,2-dihexadecanoyl-sn-glycerol 3-phosphate [periplasm] | several | - | WP_066787760.1 or WP_066787765.1 or WP_066789978.1 | -
PA161abcpp: Phosphatidate transport via ABC system (n-C16:1, periplasm) | ATP [cytosol] + H2O [cytosol] + 1,2-dihexadec-9-enoyl-sn-glycerol 3-phosphate [cytosol] => ADP [cytosol] + H+ [cytosol] + Phosphate [cytosol] + 1,2-dihexadec-9-enoyl-sn-glycerol 3-phosphate [periplasm] | several | - | WP_066787760.1 or WP_066787765.1 or WP_066789978.1 | -
PA180abcpp: Phosphatidate transport via ABC system (n-C18:0, periplasm) | ATP [cytosol] + H2O [cytosol] + 1,2-dioctadecanoyl-sn-glycerol 3-phosphate [cytosol] => ADP [cytosol] + H+ [cytosol] + Phosphate [cytosol] + 1,2-dioctadecanoyl-sn-glycerol 3-phosphate [periplasm] | several | - | WP_066787760.1 or WP_066787765.1 or WP_066789978.1 | -
PA181abcpp: Phosphatidate transport via ABC system (n-C18:1, periplasm) | ATP [cytosol] + H2O [cytosol] + 1,2-dioctadec-11-enoyl-sn-glycerol 3-phosphate [cytosol] => ADP [cytosol] + H+ [cytosol] + Phosphate [cytosol] + 1,2-dioctadec-11-enoyl-sn-glycerol 3-phosphate [periplasm] | several | - | WP_066787760.1 or WP_066787765.1 or WP_066789978.1 | -
PACt3: Phenylacetic acid transport via sodium symport MSF | Sodium [periplasm] + Phenylacetic acid [periplasm] <=> Sodium [cytosol] + Phenylacetic acid [cytosol] | several | - | - | -
PE120abcpp: Phosphatidylethanolamine transport via ABC system (n-C12:0, periplasm) | ATP [cytosol] + H2O [cytosol] + Phosphatidylethanolamine (didodecanoyl, n-C12:0) [cytosol] => ADP [cytosol] + H+ [cytosol] + Phosphate [cytosol] + Phosphatidylethanolamine (didodecanoyl, n-C12:0) [periplasm] | several | - | WP_066787760.1 or WP_066787765.1 or WP_066789978.1 | -
PE140abcpp: Phosphatidylethanolamine transport via ABC system (n-C14:0, periplasm) | ATP [cytosol] + H2O [cytosol] + Phosphatidylethanolamine (ditetradecanoyl, n-C14:0) [cytosol] => ADP [cytosol] + H+ [cytosol] + Phosphate [cytosol] + Phosphatidylethanolamine (ditetradecanoyl, n-C14:0) [periplasm] | several | - | WP_066787760.1 or WP_066787765.1 or WP_066789978.1 | -
PE141abcpp: Phosphatidylethanolamine transport via ABC system (n-C14:1, periplasm) | ATP [cytosol] + H2O [cytosol] + Phosphatidylethanolamine (ditetradec-7-enoyl, n-C14:1) [cytosol] => ADP [cytosol] + H+ [cytosol] + Phosphate [cytosol] + Phosphatidylethanolamine (ditetradec-7-enoyl, n-C14:1) [periplasm] | several | - | WP_066787760.1 or WP_066787765.1 or WP_066789978.1 | -
PE160abcpp: Phosphatidylethanolamine transport via ABC system (n-C16:0, periplasm) | ATP [cytosol] + H2O [cytosol] + Phosphatidylethanolamine (dihexadecanoyl, n-C16:0) [cytosol] => ADP [cytosol] + H+ [cytosol] + Phosphate [cytosol] + Phosphatidylethanolamine (dihexadecanoyl, n-C16:0) [periplasm] | several | - | WP_066787760.1 or WP_066787765.1 or WP_066789978.1 | -
PE161abcpp: Phosphatidylethanolamine transport via ABC system (n-C16:1, periplasm) | ATP [cytosol] + H2O [cytosol] + Phosphatidylethanolamine (dihexadec-9enoyl, n-C16:1) [cytosol] => ADP [cytosol] + H+ [cytosol] + Phosphate [cytosol] + Phosphatidylethanolamine (dihexadec-9enoyl, n-C16:1) [periplasm] | several | - | WP_066787760.1 or WP_066787765.1 or WP_066789978.1 | -
PE180abcpp: Phosphatidylethanolamine transport via ABC system (n-C18:0, periplasm) | ATP [cytosol] + H2O [cytosol] + Phosphatidylethanolamine (dioctadecanoyl, n-C18:0) [cytosol] => ADP [cytosol] + H+ [cytosol] + Phosphate [cytosol] + Phosphatidylethanolamine (dioctadecanoyl, n-C18:0) [periplasm] | several | - | WP_066787760.1 or WP_066787765.1 or WP_066789978.1 | -
PE181abcpp: Phosphatidylethanolamine transport via ABC system (n-C18:1, periplasm) | ATP [cytosol] + H2O [cytosol] + Phosphatidylethanolamine (dioctadec-11-enoyl, n-C18:1) [cytosol] => ADP [cytosol] + H+ [cytosol] + Phosphate [cytosol] + Phosphatidylethanolamine (dioctadec-11-enoyl, n-C18:1) [periplasm] | several | - | WP_066787760.1 or WP_066787765.1 or WP_066789978.1 | -
PG120abcpp: Phosphatidylglycerol transport via ABC system (n-C12:0, periplasm) | ATP [cytosol] + H2O [cytosol] + Phosphatidylglycerol (didodecanoyl, n-C12:0) [cytosol] => ADP [cytosol] + H+ [cytosol] + Phosphate [cytosol] + Phosphatidylglycerol (didodecanoyl, n-C12:0) [periplasm] | several | - | WP_066787760.1 or WP_066787765.1 or WP_066789978.1 | -
PG140abcpp: Phosphatidylglycerol transport via ABC system (n-C14:0, periplasm) | ATP [cytosol] + H2O [cytosol] + Phosphatidylglycerol (ditetradecanoyl, n-C14:0) [cytosol] => ADP [cytosol] + H+ [cytosol] + Phosphate [cytosol] + Phosphatidylglycerol (ditetradecanoyl, n-C14:0) [periplasm] | several | - | WP_066787760.1 or WP_066787765.1 or WP_066789978.1 | -
PG141abcpp: Phosphatidylglycerol transport via ABC system (n-C14:1, periplasm) | ATP [cytosol] + H2O [cytosol] + Phosphatidylglycerol (ditetradec-7-enoyl, n-C14:1) [cytosol] => ADP [cytosol] + H+ [cytosol] + Phosphate [cytosol] + Phosphatidylglycerol (ditetradec-7-enoyl, n-C14:1) [periplasm] | several | - | WP_066787760.1 or WP_066787765.1 or WP_066789978.1 | -
PG160abcpp: Phosphatidylglycerol transport via ABC system (n-C16:0, periplasm) | ATP [cytosol] + H2O [cytosol] + Phosphatidylglycerol (dihexadecanoyl, n-C16:0) [cytosol] => ADP [cytosol] + H+ [cytosol] + Phosphate [cytosol] + Phosphatidylglycerol (dihexadecanoyl, n-C16:0) [periplasm] | several | - | WP_066787760.1 or WP_066787765.1 or WP_066789978.1 | -
PG161abcpp: Phosphatidylglycerol transport via ABC system (n-C16:1, periplasm) | ATP [cytosol] + H2O [cytosol] + Phosphatidylglycerol (dihexadec-9-enoyl, n-C16:1) [cytosol] => ADP [cytosol] + H+ [cytosol] + Phosphate [cytosol] + Phosphatidylglycerol (dihexadec-9-enoyl, n-C16:1) [periplasm] | several | - | WP_066787760.1 or WP_066787765.1 or WP_066789978.1 | -
PG180abcpp: Phosphatidylglycerol transport via ABC system (n-C18:0, periplasm) | ATP [cytosol] + H2O [cytosol] + Phosphatidylglycerol (dioctadecanoyl, n-C18:0) [cytosol] => ADP [cytosol] + H+ [cytosol] + Phosphate [cytosol] + Phosphatidylglycerol (dioctadecanoyl, n-C18:0) [periplasm] | several | - | WP_066787760.1 or WP_066787765.1 or WP_066789978.1 | -
PG181abcpp: Phosphatidylglycerol transport via ABC system (n-C18:1, periplasm) | ATP [cytosol] + H2O [cytosol] + Phosphatidylglycerol (dioctadec-11-enoyl, n-C18:1) [cytosol] => ADP [cytosol] + H+ [cytosol] + Phosphate [cytosol] + Phosphatidylglycerol (dioctadec-11-enoyl, n-C18:1) [periplasm] | several | - | WP_066787760.1 or WP_066787765.1 or WP_066789978.1 | -
PGP120abcpp: Phosphatidylglycerophosphate transport via ABC system (n-C12:0, periplasm) | ATP [cytosol] + H2O [cytosol] + Phosphatidylglycerophosphate (didodecanoyl, n-C12:0) [cytosol] => ADP [cytosol] + H+ [cytosol] + Phosphate [cytosol] + Phosphatidylglycerophosphate (didodecanoyl, n-C12:0) [periplasm] | several | - | WP_066787760.1 or WP_066787765.1 or WP_066789978.1 | -
PGP140abcpp: Phosphatidylglycerophosphate transport via ABC system (n-C14:0, periplasm) | ATP [cytosol] + H2O [cytosol] + Phosphatidylglycerophosphate (ditetradecanoyl, n-C14:0) [cytosol] => ADP [cytosol] + H+ [cytosol] + Phosphate [cytosol] + Phosphatidylglycerophosphate (ditetradecanoyl, n-C14:0) [periplasm] | several | - | WP_066787760.1 or WP_066787765.1 or WP_066789978.1 | -
PGP141abcpp: Phosphatidylglycerophosphate transport via ABC system (n-C14:1, periplasm) | ATP [cytosol] + H2O [cytosol] + Phosphatidylglycerophosphate (ditetradec-7-enoyl, n-C14:1) [cytosol] => ADP [cytosol] + H+ [cytosol] + Phosphate [cytosol] + Phosphatidylglycerophosphate (ditetradec-7-enoyl, n-C14:1) [periplasm] | several | - | WP_066787760.1 or WP_066787765.1 or WP_066789978.1 | -
PGP160abcpp: Phosphatidylglycerophosphate transport via ABC system (n-C16:0, periplasm) | ATP [cytosol] + H2O [cytosol] + Phosphatidylglycerophosphate (dihexadecanoyl, n-C16:0) [cytosol] => ADP [cytosol] + H+ [cytosol] + Phosphate [cytosol] + Phosphatidylglycerophosphate (dihexadecanoyl, n-C16:0) [periplasm] | several | - | WP_066787760.1 or WP_066787765.1 or WP_066789978.1 | -
PGP161abcpp: Phosphatidylglycerophosphate transport via ABC system (n-C16:1, periplasm) | ATP [cytosol] + H2O [cytosol] + Phosphatidylglycerophosphate (dihexadec-9-enoyl, n-C16:1) [cytosol] => ADP [cytosol] + H+ [cytosol] + Phosphate [cytosol] + Phosphatidylglycerophosphate (dihexadec-9-enoyl, n-C16:1) [periplasm] | several | - | WP_066787760.1 or WP_066787765.1 or WP_066789978.1 | -
PGP180abcpp: Phosphatidylglycerophosphate transport via ABC system (n-C18:0, periplasm) | ATP [cytosol] + H2O [cytosol] + Phosphatidylglycerophosphate (dioctadecanoyl, n-C18:0) [cytosol] => ADP [cytosol] + H+ [cytosol] + Phosphate [cytosol] + Phosphatidylglycerophosphate (dioctadecanoyl, n-C18:0) [periplasm] | several | - | WP_066787760.1 or WP_066787765.1 or WP_066789978.1 | -
PGP181abcpp: Phosphatidylglycerophosphate transport via ABC system (n-C18:1, periplasm) | ATP [cytosol] + H2O [cytosol] + Phosphatidylglycerophosphate (dioctadec-11-enoyl, n-C18:1) [cytosol] => ADP [cytosol] + H+ [cytosol] + Phosphate [cytosol] + Phosphatidylglycerophosphate (dioctadec-11-enoyl, n-C18:1) [periplasm] | several | - | WP_066787760.1 or WP_066787765.1 or WP_066789978.1 | -
PPA_1pp: Inorganic diphosphatase (one proton translocation) (periplasm) | H2O [cytosol] + Diphosphate [cytosol] => 2 Phosphate [cytosol] + H+ [periplasm] | several | 3.6.1.1 | WP_066790677.1 | -
PPAt2pp: H+/Propionate symporter (periplasm) | H+ [periplasm] + Propionate (n-C3:0) [periplasm] => H+ [cytosol] + Propionate (n-C3:0) [cytosol] | several | - | WP_066790303.1 | -
PPAt4pp: Na+/Propionate symporter (periplasm) | Sodium [periplasm] + Propionate (n-C3:0) [periplasm] => Sodium [cytosol] + Propionate (n-C3:0) [cytosol] | several | - | WP_066790303.1 | -
PROabcpp: L-proline transport via ABC system (periplasm) | ATP [cytosol] + H2O [cytosol] + L-Proline [periplasm] => ADP [cytosol] + H+ [cytosol] + Phosphate [cytosol] + L-Proline [cytosol] | several | - | WP_066788757.1 and WP_066788760.1 and WP_066788763.1 and WP_066788766.1 | -
PROt2rpp: L-proline reversible transport via proton symport (periplasm) | H+ [periplasm] + L-Proline [periplasm] <=> H+ [cytosol] + L-Proline [cytosol] | several | - | - | -
PTRCabcpp: Putrescine transport via ABC system (periplasm) | ATP [cytosol] + H2O [cytosol] + Putrescine [periplasm] => ADP [cytosol] + H+ [cytosol] + Phosphate [cytosol] + Putrescine [cytosol] | several | 3.6.3.31 | WP_066787856.1 or (WP_066787850.1 and WP_066787853.1 and WP_066787856.1 and WP_066787958.1) | -
PYRt4pp: Pyruvate transport via sodium symport | Sodium [periplasm] + Pyruvate [periplasm] => Sodium [cytosol] + Pyruvate [cytosol] | several | - | WP_066790303.1 | -
RIBabcpp: D-ribose transport via ABC system (periplasm) | ATP [cytosol] + H2O [cytosol] + D-Ribose [periplasm] => ADP [cytosol] + H+ [cytosol] + Phosphate [cytosol] + D-Ribose [cytosol] | several | 3.6.3.17 | WP_066785077.1 or (WP_066785555.1 and WP_066785560.1 and WP_066785568.1 and WP_082908933.1) | -
SPMDabcpp: Spermidine transport via ABC system (periplasm) | ATP [cytosol] + H2O [cytosol] + Spermidine [periplasm] => ADP [cytosol] + H+ [cytosol] + Phosphate [cytosol] + Spermidine [cytosol] | several | 3.6.3.31 | WP_066787850.1 and WP_066787853.1 and WP_066787856.1 and WP_066787958.1 | -
TARTRDtpp: D Tartrate facilitated transport periplasm | D-tartrate [periplasm] <=> D-tartrate [cytosol] | several | - | - | -
VALabcpp: L-valine transport via ABC system (periplasm) | ATP [cytosol] + H2O [cytosol] + L-Valine [periplasm] => ADP [cytosol] + H+ [cytosol] + Phosphate [cytosol] + L-Valine [cytosol] | several | - | (WP_066788757.1 and WP_066788760.1 and WP_066788763.1 and WP_066788766.1) or (WP_066787134.1 and WP_066789041.1 and WP_066789050.1 and WP_066789053.1 and WP_066789055.1) | -
GTHRDabc2pp: Glutathione export via ABC system (cytoplasm to periplasm) | ATP [cytosol] + Reduced glutathione [cytosol] + H2O [cytosol] => ADP [cytosol] + H+ [cytosol] + Phosphate [cytosol] + Reduced glutathione [periplasm] | several | - | WP_066783942.1 | -
GTHRDabcpp: Reduced glutathione via ABC system (periplasm) | ATP [cytosol] + H2O [cytosol] + Reduced glutathione [periplasm] => ADP [cytosol] + Reduced glutathione [cytosol] + H+ [cytosol] + Phosphate [cytosol] | several | - | (WP_066784648.1 and WP_066786655.1 and WP_066786661.1 and WP_066787906.1) or (WP_066786655.1 and WP_066786661.1 and WP_066787906.1 and WP_066790639.1) | -
LYSabcpp: L-lysine transport via ABC system (periplasm) | ATP [cytosol] + H2O [cytosol] + L-Lysine [periplasm] => ADP [cytosol] + H+ [cytosol] + L-Lysine [cytosol] + Phosphate [cytosol] | several | 3.6.3.21 | WP_066791012.1 and WP_066791709.1 | -
LYSt3pp: L-lysine transport out via proton antiport (cytoplasm to periplasm) | L-Lysine [cytosol] + H+ [periplasm] => H+ [cytosol] + L-Lysine [periplasm] | several | - | WP_066790955.1 | -